A KEGG organism pathway
Organism: Xenorhabdus hominickii (Prokaryotes > Bacteria > Enterobacteria > Xenorhabdus)
Genes are placed on KEGG's reference pathway by orthology. The organism may not use every step.

Genes
* A9255_14230: undecaprenyl-phosphate alpha-N-acetylglucosaminyl 1-phosphate transferase [K02851; EC 2.7.8.33, 2.7.8.35]

The pathway described above: O-Antigen repeat unit biosynthesis - Xenorhabdus hominickii
KEGG pathway xho00542
Class: Metabolism > Glycan biosynthesis and metabolism
